MapMan bin: Cytoskeleton organisation > microtubular network > Kinesin microtubule-based motor protein activities > motor protein (Kinesin-14)
Species: Lonicera japonica
Database: MapMan bin assignment (PLAZA 5.0)
Identifier: 20.1.3.12
Parent bin: Cytoskeleton organisation > microtubular network > Kinesin microtubule-based motor protein activities

Genes assigned to this bin (20):
Lj1C895T15, Lj1C1222T7, Lj4A86G78, Lju188C9T2, Lj5A534T53, Lj2C187G2, Lj2A507T50, Lj8A221T68, Lj1C805T5, Lj4C246T10, Lj1C862T8, Lj2C507G14, Lj2A1200G62, Lj5C148T5, Lj9C426T14, Lj9A672G85, Lj2C386T5, Lj5C343G2, Lj2C535G3, Lj9C204G4
